Carbapenem biosynthesis - Pandoraea vervacti
KEGG pathway pve00332
Organism: Pandoraea vervacti (Prokaryotes > Bacteria > Betaproteobacteria > Pandoraea)
Projected from a reference pathway through KEGG orthologs, so not all of it need apply to this organism.
Class: Metabolism > Biosynthesis of other secondary metabolites

Carbapenems are broad-spectrum beta-lactam antibiotics, which are often considered as the antibiotics of last resort. A naturally occurring carbapenem, thienamycin, was first discovered in Streptomyces cattleya. This diagram shows how a simple carbapenem, carbapenem-3-carboxylate, is synthesized from malonyl-CoA and pyrroline-5-carboxylate. For structurally complex carbapenems, such as thienamycin, olivanic acid, epi-thienamycin and carbapenems of the OA-6129 group, uncertainty remains about the mechanism and timing for the inversion of the C-5 carbapenam bridgehead, the desaturation of the C-2/C-3 bond and the attachment of the C-2 and C-6 side chains.

## Reactions
* L-Glutamate => L-Glutamyl 5-phosphate. ATP + L-Glutamate <=> ADP + L-Glutamyl 5-phosphate (R00239, EC 2.7.2.11). Catalysed by glutamate 5-kinase: UC34_21610.
* L-Glutamyl 5-phosphate => L-Glutamate 5-semialdehyde. L-Glutamate 5-semialdehyde + Orthophosphate + NADP+ <=> L-Glutamyl 5-phosphate + NADPH + H+ (R03313, EC 1.2.1.41). Catalysed by glutamate-5-semialdehyde dehydrogenase: UC34_21315.
